Pathway: Atrazine degradation - Neotabrizicola shimadae
KEGG pathway nsm00791
Organism: Neotabrizicola shimadae (Prokaryotes > Bacteria > Alphaproteobacteria > Neotabrizicola)
The steps and any description are KEGG's general ones. This genome's genes are matched to them by orthology.
Class: Metabolism > Xenobiotics biodegradation and metabolism

[Reactions]
  Urea => CO2. Urea + H2O <=> CO2 + 2 Ammonia (R00131, EC 3.5.1.5). Catalysed by urease subunit alpha: ureC (JO391_08830); urease subunit beta: JO391_08845; urease subunit gamma: JO391_08850.
  Urea-1-carboxylate => CO2. Urea-1-carboxylate + H2O <=> 2 CO2 + 2 Ammonia (R00005, EC 3.5.1.54). Catalysed by allophanate hydrolase: atzF (JO391_02000).
  Urea => HCO3-. Urea + 2 H2O <=> HCO3- + 2 Ammonia (R13420, EC 3.5.1.5). Catalysed by urease subunit alpha: ureC; urease subunit beta: JO391_08845; urease subunit gamma: JO391_08850.
  Biuret => Urea-1-carboxylate. Biuret + H2O <=> Urea-1-carboxylate + Ammonia (R05563, EC 3.5.1.84). Catalysed by biuret amidohydrolase: JO391_02030, JO391_02040.
